L-lysine biosynthesis via AAA pathway in Lentinus brumalis

Class: Amino-acid biosynthesis. Proteins placed by automatic annotation (unreviewed entries).

Sub-pathway: L-alpha-aminoadipate from 2-oxoglutarate
Step 1 of 5: homocitrate synthase (EC 2.3.3.14). Genes: OH76DRAFT_1400773 (A0A371DH74)
  acetyl-CoA + 2-oxoglutarate + H2O = (2R)-homocitrate + CoA + H(+) [RHEA:12929]
Step 3 of 5: homoaconitate hydratase (EC 4.2.1.36). Genes: OH76DRAFT_1381785 (A0A371DAZ6)
  (2R,3S)-homoisocitrate = cis-homoaconitate + H2O [RHEA:15485]

Sub-pathway: L-lysine from L-alpha-aminoadipate (fungal route)
Step 1 of 3: L-2-aminoadipate reductase (EC 1.2.1.95); L-aminoadipate-semialdehyde dehydrogenase (EC 1.2.1.31). Genes: OH76DRAFT_1398125 (A0A371DQD7)
  (S)-2-amino-6-oxohexanoate + AMP + diphosphate + NADP(+) = L-2-aminoadipate + NADPH + ATP + H(+) [RHEA:46936]
  (S)-2-amino-6-oxohexanoate + NADP(+) + H2O = L-2-aminoadipate + NADPH + 2 H(+) [RHEA:12304]
  (S)-2-amino-6-oxohexanoate + NAD(+) + H2O = L-2-aminoadipate + NADH + 2 H(+) [RHEA:12308]
Step 3 of 3: saccharopine dehydrogenase (NAD(+), L-lysine-forming) (EC 1.5.1.7). Genes: OH76DRAFT_1409748 (A0A371CU27), OH76DRAFT_1337195 (A0A371DU07)
  L-saccharopine + NAD(+) + H2O = L-lysine + 2-oxoglutarate + NADH + H(+) [RHEA:12440]
